Organism: Sclerurus mexicanus. Proteins placed by automatic annotation (unreviewed entries).

Sub-pathway: 5-aminolevulinate from glycine
Step 1 of 1: 5-aminolevulinate synthase (EC 2.3.1.37). Genes: Alas1 (SCLMEX_R02793, A0A7K8W9Z5)
  succinyl-CoA + glycine + H(+) = 5-aminolevulinate + CO2 + CoA [RHEA:12921]

Sub-pathway: coproporphyrinogen-III from 5-aminolevulinate
Step 1 of 4: porphobilinogen synthase (EC 4.2.1.24). Genes: Alad (SCLMEX_R13944, A0A7K8WSR9)
  2 5-aminolevulinate = porphobilinogen + 2 H2O + H(+) [RHEA:24064]
Step 2 of 4: hydroxymethylbilane synthase (EC 2.5.1.61). Genes: Hmbs (SCLMEX_R07629, A0A7K8W3W9)
  4 porphobilinogen + H2O = hydroxymethylbilane + 4 NH4(+) [RHEA:13185]
Step 3 of 4: uroporphyrinogen-III synthase (EC 4.2.1.75). Genes: Uros (SCLMEX_R05509, A0A7K8WV99)
  hydroxymethylbilane = uroporphyrinogen III + H2O [RHEA:18965]
Step 4 of 4: uroporphyrinogen decarboxylase (EC 4.1.1.37). Genes: Urod (SCLMEX_R06222, A0A7K8WWL0)
  uroporphyrinogen III + 4 H(+) = coproporphyrinogen III + 4 CO2 [RHEA:19865]
  uroporphyrinogen I + 4 H(+) = coproporphyrinogen I + 4 CO2 [RHEA:31239]

Sub-pathway: protoporphyrinogen-IX from coproporphyrinogen-III (O2 route)
Step 1 of 1: coproporphyrinogen oxidase (EC 1.3.3.3). Genes: Cpox (SCLMEX_R07031, A0A7K8WXH0)
  coproporphyrinogen III + O2 + 2 H(+) = protoporphyrinogen IX + 2 CO2 + 2 H2O [RHEA:18257]

Pathway: protoporphyrin-IX biosynthesis (porphyrin-containing compound metabolism) in Sclerurus mexicanus.
